Organism: Rattus norvegicus (translated from human by orthology)
Evidence: text mining, prediction, high-throughput screens or automatic expansion of pathway diagrams; not curated as such by hand

Text-mined or predicted regulation:
- Transcription factors without a cited paper, each regulates transcription of [this gene product]: A0A8I5ZMQ8 [ARACNe-GTEx, PAZAR, DoRothEA confidence D]; Ets1 [JASPAR, PAZAR, DoRothEA confidence C]; Fos [PAZAR, DoRothEA confidence D]

Target: C11h3orf38
Identifier: Q66H33
Protein name: Uncharacterized protein C3orf38 homolog